Mureine biosynthesis in Chromohalobacter salexigens DSM 3043

Genome GCF_000055785.1 (Gammaproteobacteria); 11 of 11 orthologous groups present.

- MurA, UDP-N-acetylglucosamine enolpyruvyl transferase (COG0766; EC 2.5.1.7): CSAL_RS11275 (WP_011507511.1, 420 aa)
- MurB, UDP-N-acetylmuramate dehydrogenase (COG0812; 1.3.1.98): CSAL_RS08105 (WP_011506890.1, 333 aa)
- MurC, UDP-N-acetylmuramate-alanine ligase (COG0773; EC 6.3.2.8): CSAL_RS07825 (WP_011506834.1, 456 aa), CSAL_RS11150 (WP_148266885.1, 470 aa)
- MurD, UDP-N-acetylmuramoylalanine-D-glutamate ligase (COG0771; EC 6.3.2.9): CSAL_RS11165 (WP_011507489.1, 455 aa)
- MurE, UDP-N-acetylmuramyl tripeptide synthase (COG0769; EC 6.3.2.13): CSAL_RS05675 (WP_011506416.1, 879 aa), CSAL_RS11180 (WP_011507492.1, 509 aa)
- MurF, UDP-N-acetylmuramyl pentapeptide synthase (COG0770; EC 6.3.2.10): CSAL_RS11175 (WP_011507491.1, 452 aa)
- Rfe, UDP-N-acetylmuramyl pentapeptide phosphotransferase/UDP-N-acetylglucosamine-1-phosphate transferase (COG0472; EC 2.7.8.13): CSAL_RS11170 (WP_011507490.1, 360 aa)
- MurG, UDP-N-acetylglucosamine:LPS N-acetylglucosamine transferase (COG0707; EC 2.4.1.227): CSAL_RS11155 (WP_011507487.1, 364 aa)
- MurI, Glutamate racemase (COG0796; EC 5.1.1.3): CSAL_RS06795 (WP_011506639.1, 267 aa)
- DdlA, D-alanine-D-alanine ligase (COG1181; EC 6.3.2.4): CSAL_RS05675 (WP_011506416.1, 879 aa), CSAL_RS11145 (WP_011507485.1, 314 aa)
- Alr, Alanine racemase (COG0787; EC 5.1.1.1): CSAL_RS13310 (WP_011507922.1, 364 aa)
